Organism: Chloroceryle aenea. Proteins placed by automatic annotation (unreviewed entries).

Other members. Genes: Fads1_1 (CHLAEN_R01499, A0A7K9TNK7)

Pathway: polyunsaturated fatty acid biosynthesis (lipid metabolism) in Chloroceryle aenea.
